Protein homeostasis > protein quality control > Hsp90 chaperone system > chaperone (Hsp90)
Phyllostachys edulis, MapMan bin assignment (PLAZA 5.0)

Identifier: 19.1.6.1
Parent bin: Protein homeostasis > protein quality control > Hsp90 chaperone system

Genes assigned to this bin (11):
PH02Gene05953, PH02Gene45866, PH02Gene37282, PH02Gene17689, PH02Gene39947, PH02Gene48597, PH02Gene31917, PH02Gene07542, PH02Gene21535, PH02Gene09089, PH02Gene01254
